Organism: Streptomyces fulvorobeus. Proteins placed by automatic annotation (unreviewed entries).

Sub-pathway: IMP from hypoxanthine
Step 1 of 1: hypoxanthine phosphoribosyltransferase (EC 2.4.2.8). Genes: Sfulv_26910 (A0A7J0C5Y9)
  IMP + diphosphate = hypoxanthine + 5-phospho-alpha-D-ribose 1-diphosphate [RHEA:17973]
  GMP + diphosphate = guanine + 5-phospho-alpha-D-ribose 1-diphosphate [RHEA:25424]

Pathway: IMP biosynthesis via salvage pathway (purine metabolism) in Streptomyces fulvorobeus.
